RNA biosynthesis > RNA polymerase I-dependent transcription > TFIf basal transcription factor heterodimer > large subunit
Triticum turgidum, MapMan bin assignment (PLAZA 5.0)

Identifier: 15.2.5.2
Parent bin: RNA biosynthesis > RNA polymerase I-dependent transcription > TFIf basal transcription factor heterodimer

Genes assigned to this bin (2):
- TRITD4Av1G096180
- TRITD4Bv1G087360
